Lipoprotein biosynthesis (diacylglyceryl transfer) in Staphylococcus intermedius NCTC 11048

Class: Protein modification. Proteins placed by automatic annotation (unreviewed entries).

Member: phosphatidylglycerol--prolipoprotein diacylglyceryl transferase (EC 2.5.1.145). Genes: lgt (NCTC11048_02541, A0A380GB17)
  L-cysteinyl-[prolipoprotein] + a 1,2-diacyl-sn-glycero-3-phospho-(1'-sn-glycerol) = an S-1,2-diacyl-sn-glyceryl-L-cysteinyl-[prolipoprotein] + sn-glycerol 1-phosphate + H(+) [RHEA:56712]
